Organism: Medicago truncatula
Source: MapMan bin assignment (PLAZA 5.0)

Precursor Z (3):
Medtr2g061710 Medtr1g114590 Medtr5g015740

Molybdopterin (4):
Medtr3g041720 Medtr3g008540 Medtr5g093580 Medtr8g036270

Ion insertion (1):
Medtr5g087490

Modification (1):
Medtr4g030930

MapMan bin: Coenzyme metabolism > molybdenum cofactor biosynthesis
Identifier: 7.1
Parent bin: Coenzyme metabolism
Child terms with annotated genes: Coenzyme metabolism > molybdenum cofactor biosynthesis > precursor Z biosynthesis (3); Coenzyme metabolism > molybdenum cofactor biosynthesis > molybdopterin biosynthesis (4); Coenzyme metabolism > molybdenum cofactor biosynthesis > molybdenum ion insertion (1); Coenzyme metabolism > molybdenum cofactor biosynthesis > modification (1)
